Organism: Lactuca sativa
Source: MapMan bin assignment (PLAZA 5.0)

Deoxyhypusine synthase (2):
Lsat_1_v5_gn_8_88021, Lsat_1_v5_gn_8_88081

Deoxyhypusine hydroxylase (1):
Lsat_1_v5_gn_9_9101

MapMan bin: Protein biosynthesis > translation elongation > eEF5 poly-P/G elongation factor activity > regulatory eEF5 hypusination
Identifier: 17.5.3.2
Parent bin: Protein biosynthesis > translation elongation > eEF5 poly-P/G elongation factor activity
Child terms with annotated genes: Protein biosynthesis > translation elongation > eEF5 poly-P/G elongation factor activity > regulatory eEF5 hypusination > deoxyhypusine synthase (2); Protein biosynthesis > translation elongation > eEF5 poly-P/G elongation factor activity > regulatory eEF5 hypusination > deoxyhypusine hydroxylase (1)
